Organism: Fontimonas thermophila. Proteins placed by automatic annotation (unreviewed entries).

Member: acyl phosphate:glycerol-3-phosphate acyltransferase (EC 2.3.1.275). Genes: plsY (SAMN04488120_11445, A0A1I2KDK8)
  an acyl phosphate + sn-glycerol 3-phosphate = a 1-acyl-sn-glycero-3-phosphate + phosphate [RHEA:34075]
Member: phosphate acyltransferase (EC 2.3.1.274). Genes: plsX (SAMN04488120_103238, A0A1I2ICV7)
  a fatty acyl-[ACP] + phosphate = an acyl phosphate + holo-[ACP] [RHEA:42292]

Pathway: phospholipid metabolism (lipid metabolism) in Fontimonas thermophila.
